Organism: Carica papaya
Source: MapMan bin assignment (PLAZA 5.0)

Genes assigned to this bin (2):
- Cpa.g.sc6.349
- Cpa.g.sc967.2

MapMan bin: Redox homeostasis > thiol-based redox regulation > thioredoxin reductase activities > NADPH-dependent thioredoxin reductase
Identifier: 10.4.1.1
Parent bin: Redox homeostasis > thiol-based redox regulation > thioredoxin reductase activities
